Organism: Sedimentisphaera salicampi. Proteins placed by automatic annotation (unreviewed entries).

Sub-pathway: chorismate from D-erythrose 4-phosphate and phosphoenolpyruvate
Step 1 of 7: 3-deoxy-7-phosphoheptulonate synthase (EC 2.5.1.54). Genes: aroF_1 (STSP1_00389, A0A1W6LJT0)
  D-erythrose 4-phosphate + phosphoenolpyruvate + H2O = 7-phospho-2-dehydro-3-deoxy-D-arabino-heptonate + phosphate [RHEA:14717]
Step 4 of 7: shikimate dehydrogenase (NADP(+)) (EC 1.1.1.25). Genes: aroE (STSP1_02004, A0A1W6LP76)
  shikimate + NADP(+) = 3-dehydroshikimate + NADPH + H(+) [RHEA:17737]
Step 5 of 7: shikimate kinase (EC 2.7.1.71). Genes: aroK (STSP1_01440, A0A1W6LMP1)
  shikimate + ATP = 3-phosphoshikimate + ADP + H(+) [RHEA:13121]
Step 5 of 7: shikimate kinase (EC 2.7.1.71); chorismate synthase (EC 4.2.3.5). Genes: aroC_1 (STSP1_00412, A0A1W6LJW1)
  shikimate + ATP = 3-phosphoshikimate + ADP + H(+) [RHEA:13121]
  5-O-(1-carboxyvinyl)-3-phosphoshikimate = chorismate + phosphate [RHEA:21020]
Step 6 of 7: 3-phosphoshikimate 1-carboxyvinyltransferase (EC 2.5.1.19). Genes: aroA (STSP1_01910, A0A1W6LNZ6)
  3-phosphoshikimate + phosphoenolpyruvate = 5-O-(1-carboxyvinyl)-3-phosphoshikimate + phosphate [RHEA:21256]

Not placed at a step:
Other members. Genes: aroC_2 (STSP1_01060, A0A1W6LLM2)

Pathway: chorismate biosynthesis (metabolic intermediate biosynthesis) in Sedimentisphaera salicampi.
